Benzoate degradation - Pseudotamlana carrageenivorans
KEGG pathway taj00362
Organism: Pseudotamlana carrageenivorans (Prokaryotes > Bacteria > Bacteroidota > Pseudotamlana)
Derived from the reference map by orthology, which does not show that the pathway is active here.
Class: Metabolism > Xenobiotics biodegradation and metabolism

[Reactions]
* Cyclohexane-1-carboxylate => trans-4-Hydroxycyclohexanecarboxylate. Cyclohexane-1-carboxylate + 2 Reduced ferredoxin + Oxygen + 2 H+ <=> trans-4-Hydroxycyclohexanecarboxylate + 2 Oxidized ferredoxin + H2O (R13327, EC 1.14.15.40). Catalysed by 3-phenylpropionate/trans-cinnamate dioxygenase ferredoxin reductase component: C1A40_12580; ferredoxin, 2Fe-2S: C1A40_12585.
* 2-Hydroxymuconate semialdehyde => 2-Hydroxymuconate. 2-Hydroxymuconate semialdehyde + NAD+ + H2O <=> 2-Hydroxymuconate + NADH + H+ (R02762, EC 1.2.1.85). Catalysed by aminomuconate-semialdehyde/2-hydroxymuconate-6-semialdehyde dehydrogenase: C1A40_02560.
* 3-Oxoadipyl-CoA => Succinyl-CoA + Acetyl-CoA. Succinyl-CoA + Acetyl-CoA <=> CoA + 3-Oxoadipyl-CoA (R00829, EC 2.3.1.16). Catalysed by acetyl-CoA acyltransferase: C1A40_01365.
* 3-Hydroxypimeloyl-CoA => 3-Oxopimeloyl-CoA. 3-Hydroxypimeloyl-CoA + NAD+ <=> 3-Oxopimeloyl-CoA + NADH + H+ (R05305, EC 1.1.1.35). Catalysed by 3-hydroxyacyl-CoA dehydrogenase: C1A40_01370.
* 3-Oxopimeloyl-CoA => Glutaryl-CoA. 3-Oxopimeloyl-CoA + CoA <=> Glutaryl-CoA + Acetyl-CoA (R05586, EC 2.3.1.16). Catalysed by acetyl-CoA acyltransferase: C1A40_01365.
* Glutaryl-CoA => Crotonoyl-CoA. Glutaryl-CoA + Electron-transferring flavoprotein <=> Crotonoyl-CoA + Reduced electron-transferring flavoprotein + CO2 (R02488, EC 1.3.8.6). Catalysed by glutaryl-CoA dehydrogenase: C1A40_08080.
* (S)-3-Hydroxybutanoyl-CoA => Acetoacetyl-CoA. (S)-3-Hydroxybutanoyl-CoA + NADP+ <=> Acetoacetyl-CoA + NADPH + H+ (R01976, EC 1.1.1.157). Catalysed by 3-hydroxybutyryl-CoA dehydrogenase: C1A40_16790.
* Acetoacetyl-CoA => Acetyl-CoA. 2 Acetyl-CoA <=> CoA + Acetoacetyl-CoA (R00238, EC 2.3.1.16, 2.3.1.9). Catalysed by acetyl-CoA C-acetyltransferase: C1A40_12390; acetyl-CoA acyltransferase: C1A40_01365.
